Protein homeostasis > ubiquitin-proteasome system > ubiquitin-fold protein conjugation > RUB/NEDD8 conjugation (neddylation) > RUB activating E1 heterodimer
Pisum sativum, MapMan bin assignment (PLAZA 5.0)

Identifier: 19.2.2.3.2
Parent bin: Protein homeostasis > ubiquitin-proteasome system > ubiquitin-fold protein conjugation > RUB/NEDD8 conjugation (neddylation)
Child terms with annotated genes: Protein homeostasis > ubiquitin-proteasome system > ubiquitin-fold protein conjugation > RUB/NEDD8 conjugation (neddylation) > RUB activating E1 heterodimer > large component ECR1 (1); Protein homeostasis > ubiquitin-proteasome system > ubiquitin-fold protein conjugation > RUB/NEDD8 conjugation (neddylation) > RUB activating E1 heterodimer > small component AXR1/AXL (7)

Protein homeostasis > ubiquitin-proteasome system > ubiquitin-fold protein conjugation > RUB/NEDD8 conjugation (neddylation) > RUB activating E1 heterodimer > large component ECR1 (1):
Psat4g008440

Protein homeostasis > ubiquitin-proteasome system > ubiquitin-fold protein conjugation > RUB/NEDD8 conjugation (neddylation) > RUB activating E1 heterodimer > small component AXR1/AXL (7):
Psat7g157240, Psat0s800g0080, Psat3g162480, Psat3g162520, Psat1g032280, Psat1g032320, Psat1g011840
